One subsystem of 1686285.3 (emmamglass/ProbioticsAndWomensHealth), a genome-scale metabolic model of Leucobacter massiliensis: 3 reactions and 9 genes.
The model file names no subsystems; reactions are grouped by the subsystem or pathway that their identifiers have in BiGG, VMH, KEGG or MetaCyc, so a group may be only a fragment of its pathway.
The model names genes by KEGG entries, such as sala:ESZ53_09115. These are probably homologs, not this organism's own genes.

1. NIT2 (NITRILASE 2), EC 3.5.5.1
   PACT + NH3 -> Benzyl cyanide + 2 H2O + H+  (cytosol)
   Genes: sala:ESZ53_09115

2. Acrylamidase, EC 3.5.1.4
   Acrylamide + H2O -> Acrylate + NH3  (cytosol)
   Genes: vei:Veis_0353 or mvq:MYVA_0904 or ltr:EVS81_09355 or ltr:EVS81_13490 or lagg:B0E33_10030 or mih:BJP65_08795 or mvq:MYVA_1393

3. rxn03704, EC 1.13.11.2
   3-Vinylcatechol + O2 -> 2-Hydroxy-6-oxoocta-2,4,7-trienoate + H+  (cytosol)
   Genes: leu:Leucomu_10300

Subsystem: Styrene degradation